stearate biosynthesis IV in Fucus serratus
Subsystem of 16bestgem Fucus serratus MALE, a genome-scale metabolic model of Fucus serratus. It holds 5 reactions and 30 genes.

1. fatty-acyl-ACP hydrolase (RXN-9548)
   a stearoyl-[acp] + H2O => stearate + a soluble [acyl-carrier protein] + H+  (cytosol)
   Genes: (F_serratus_M_contig287_9204_1 and F_serratus_M_contig206_6296_1) or (F_serratus_M_contig577_16181_1) or (F_serratus_M_contig5_14767_1) or (F_serratus_M_contig577_16181_1 and F_serratus_M_contig5_14767_1)

2. fatty-acid--CoA ligase (octadecanoate) (RXN-16380)
   stearate + CoA + ATP => stearoyl-CoA + AMP + diphosphate  (cytosol)
   Genes: (F_serratus_M_contig2573_8277_1) or (F_serratus_M_contig915_20558_1) or (F_serratus_M_contig96_20922_1) or (F_serratus_M_contig669_17699_1) or (F_serratus_M_contig867_20034_1 and F_serratus_M_contig867_20033_1) or (F_serratus_M_contig293_9501_1) or (F_serratus_M_contig4695_14113_1) or (F_serratus_M_contig99_21202_1) or (F_serratus_M_contig867_20033_1) or (F_serratus_M_contig867_20034_1) or (F_serratus_M_contig100_108_1) or (F_serratus_M_contig181_4995_1)

3. 3-oxo-stearoyl-[acyl-carrier protein] synthase (RXN-9632)
   a palmitoyl-[acp] + a malonyl-[acp] + H+ => a 3-oxooctadecanoyl-[acp] + CO2 + a soluble [acyl-carrier protein]  (cytosol)
   Genes: F_serratus_M_contig299_9653_1

4. 3-oxo-stearoyl-[acyl-carrier protein] reductase (RXN-9633)
   NADPH + H+ + a 3-oxooctadecanoyl-[acp] => a (3R)-3-hydroxyoctadecanoyl-[acp] + NADP+  (cytosol)
   Genes: (F_serratus_M_contig1207_1631_1) or (F_serratus_M_contig3627_11567_1 and F_serratus_M_contig3627_11568_1 and F_serratus_M_contig2480_7906_1) or (F_serratus_M_contig281_9043_1 and F_serratus_M_contig5413_15538_1) or (F_serratus_M_contig75_18773_1 and F_serratus_M_contig75_18775_1) or (F_serratus_M_contig5157_15108_1 and F_serratus_M_contig2003_6033_1) or (F_serratus_M_contig6822_17881_1 and F_serratus_M_contig1207_1631_1) or (F_serratus_M_contig6822_17881_1) or (F_serratus_M_contig1257_1915_1) or (F_serratus_M_contig3627_11567_1 and F_serratus_M_contig2003_6033_1 and F_serratus_M_contig3627_11568_1 and F_serratus_M_contig5157_15108_1 and F_serratus_M_contig2480_7906_1) or (F_serratus_M_contig5659_15986_1)

5. 3-hydroxystearoyl-[acyl-carrier protein] dehydratase (RXN-9634)
   a (3R)-3-hydroxyoctadecanoyl-[acp] => a (2E)-octadec-2-enoyl-[acp] + H2O  (cytosol)
   Genes: F_serratus_M_contig326_10484_1